KDO(2)-lipid A biosynthesis in Janthinobacterium agaricidamnosum NBRC 102515 = DSM 9628

Class: Glycolipid biosynthesis. Proteins placed by automatic annotation (unreviewed entries).

Other members. Genes: acpP (GJA_1617, W0V306)
